# Coenzyme metabolism > iron-sulfur cluster assembly machinery > mitochondrial ISC system > transfer phase > chaperone (HSCB)

Organism: Tripterygium wilfordii
Source: MapMan bin assignment (PLAZA 5.0)

Genes assigned to this bin (1):
- TWI74G0853

Identifier: 7.11.2.2.6
Parent bin: Coenzyme metabolism > iron-sulfur cluster assembly machinery > mitochondrial ISC system > transfer phase
